Carnitine metabolism in Pseudooceanicola lipolyticus

Class: Amine and polyamine metabolism. Proteins placed by automatic annotation (unreviewed entries).

Member: carnitine 3-dehydrogenase (EC 1.1.1.108). Genes: CVM52_18245 (A0A2M8IXF4)
  carnitine + NAD(+) = 3-dehydrocarnitine + NADH + H(+) [RHEA:19265]
